Fatty acid biosynthesis in Tsukamurella sputi
Subsystem of 2591848.3 (emmamglass/ProbioticsAndWomensHealth), a genome-scale metabolic model of Tsukamurella sputi. It holds 45 reactions and 60 genes.
The model file names no subsystems; reactions are grouped by the subsystem or pathway that their identifiers have in BiGG, VMH, KEGG or MetaCyc, so a group may be only a fragment of its pathway.
Identifiers like tmr:Tmar_0949 are KEGG genes, often of other species, which seem to stand in for this genome's matching genes.

1. (3R)-3-Hydroxypalmitoyl-[acyl-carrier-protein]:NADP+ oxidoreductase (rxn31257_c), EC 1.1.1.100, 2.3.1.85, 2.3.1.86
   R-3-hydroxypalmitoyl-acyl-carrierprotein- + NADP + 2 H+ ⇌ 3-oxohexadecanoyl-acp + NADPH  (cytosol)
   Genes: tmr:Tmar_0949 or pyg:AWM70_19180 or amd:AMED_4941 or cbaa:SRAA_0705 or mdx:BTO20_05455 or fll:EI427_03530 or are:AL755_08950 or goc:CXX93_13645 or coh:EAV92_18550 or roa:Pd630_LPD04502 or tsm:ASU32_21845 or tsm:ASU32_09410 or pla:Plav_1519 or sma:SAVERM_2370 or dwd:DSCW_59070 or tsm:ASU32_07435 or psab:PSAB_22780 or pms:KNP414_04772 or psty:BFS30_06510 or ccn:H924_10500 or tsm:ASU32_02815 or rer:RER_51740 or tsm:ASU32_09385 or dwd:DSCW_59060 or pmad:BAY61_15975 or tpr:Tpau_0427 or pln:Plano_1518 or bur:Bcep18194_B1189

2. 3-oxoacyl-[acyl-carrier-protein] synthase (rxn31276_c), EC 2.3.1.179, 2.3.1.180, 2.3.1.41
   Myristoyl-ACP + Malonyl-acyl-carrierprotein- ⇌ CO2 + 3-oxohexadecanoyl-acp + ACP  (cytosol)
   Genes: msm:MSMEG_1204 or tsm:ASU32_07435 or ccn:H924_10500

3. FabD (rxn30156_c), EC 2.3.1.39, 2.3.1.85, 2.3.1.86
   H+ + Malonyl-CoA + ACP ⇌ Malonyl-acyl-carrierprotein- + CoA  (cytosol)
   Genes: tsm:ASU32_15185 or tsm:ASU32_07435 or ccn:H924_10500

4. 3-oxo-hexanoyl-[acyl-carrier protein] synthase (rxn38482_c), EC 2.3.1.179, 2.3.1.180, 2.3.1.41
   Butyryl-ACP + Malonyl-acyl-carrierprotein- ⇌ CO2 + 3-Oxohexanoyl-[acp] + ACP  (cytosol)
   Genes: msm:MSMEG_1204 or tsm:ASU32_07435 or ccn:H924_10500

5. 3-Hydroxyhexanoyl-[Acyl-Carrier Protein] Reductase (rxn38484_c), EC 1.1.1.100, 2.3.1.85, 2.3.1.86
   D-3-Hydroxyhexanoyl-[acp] + NADP ⇌ 3-Oxohexanoyl-[acp] + NADPH  (cytosol)
   Genes: tmr:Tmar_0949 or pyg:AWM70_19180 or amd:AMED_4941 or cbaa:SRAA_0705 or mdx:BTO20_05455 or fll:EI427_03530 or are:AL755_08950 or goc:CXX93_13645 or coh:EAV92_18550 or roa:Pd630_LPD04502 or tsm:ASU32_21845 or tsm:ASU32_09410 or pla:Plav_1519 or sma:SAVERM_2370 or dwd:DSCW_59070 or tsm:ASU32_07435 or psab:PSAB_22780 or pms:KNP414_04772 or psty:BFS30_06510 or ccn:H924_10500 or tsm:ASU32_02815 or rer:RER_51740 or tsm:ASU32_09385 or dwd:DSCW_59060 or pmad:BAY61_15975 or tpr:Tpau_0427 or pln:Plano_1518 or bur:Bcep18194_B1189

6. 3-oxo-decanoyl-[acyl-carrier protein] synthase (rxn38486_c), EC 2.3.1.179, 2.3.1.180, 2.3.1.41
   Octanoyl-ACP + Malonyl-acyl-carrierprotein- ⇌ CO2 + 3-oxodecanoyl-acp + ACP  (cytosol)
   Genes: msm:MSMEG_1204 or tsm:ASU32_07435 or ccn:H924_10500

7. (3R)-3-Hydroxydecanoyl-[acyl-carrier-protein]:NADP+ oxidoreductase (rxn31255_c), EC 1.1.1.100, 2.3.1.85, 2.3.1.86
   (R)-3-Hydroxydecanoyl-[acyl-carrier protein] + NADP ⇌ 3-oxodecanoyl-acp + NADPH + H+  (cytosol)
   Genes: tmr:Tmar_0949 or pyg:AWM70_19180 or amd:AMED_4941 or cbaa:SRAA_0705 or mdx:BTO20_05455 or fll:EI427_03530 or are:AL755_08950 or goc:CXX93_13645 or coh:EAV92_18550 or roa:Pd630_LPD04502 or tsm:ASU32_21845 or tsm:ASU32_09410 or pla:Plav_1519 or sma:SAVERM_2370 or dwd:DSCW_59070 or tsm:ASU32_07435 or psab:PSAB_22780 or pms:KNP414_04772 or psty:BFS30_06510 or ccn:H924_10500 or tsm:ASU32_02815 or rer:RER_51740 or tsm:ASU32_09385 or dwd:DSCW_59060 or pmad:BAY61_15975 or tpr:Tpau_0427 or pln:Plano_1518 or bur:Bcep18194_B1189

8. Beta-Ketoacyl-Acp Synthetase (rxn38490_c), EC 2.3.1.179, 2.3.1.180, 2.3.1.41
   Dodecanoyl-ACP + Malonyl-acyl-carrierprotein- ⇌ CO2 + 3-oxotetradecanoyl-acp + ACP  (cytosol)
   Genes: msm:MSMEG_1204 or tsm:ASU32_07435 or ccn:H924_10500

9. 3-Oxo-Meristoyl-[Acyl-Carrier Protein] Reductase (rxn38492_c), EC 1.1.1.100, 2.3.1.85, 2.3.1.86
   HMA + NADP ⇌ 3-oxotetradecanoyl-acp + NADPH  (cytosol)
   Genes: tmr:Tmar_0949 or pyg:AWM70_19180 or amd:AMED_4941 or cbaa:SRAA_0705 or mdx:BTO20_05455 or fll:EI427_03530 or are:AL755_08950 or goc:CXX93_13645 or coh:EAV92_18550 or roa:Pd630_LPD04502 or tsm:ASU32_21845 or tsm:ASU32_09410 or pla:Plav_1519 or sma:SAVERM_2370 or dwd:DSCW_59070 or tsm:ASU32_07435 or psab:PSAB_22780 or pms:KNP414_04772 or psty:BFS30_06510 or ccn:H924_10500 or tsm:ASU32_02815 or rer:RER_51740 or tsm:ASU32_09385 or dwd:DSCW_59060 or pmad:BAY61_15975 or tpr:Tpau_0427 or pln:Plano_1518 or bur:Bcep18194_B1189

10. 3-oxo-octanoyl-[acyl-carrier protein] synthase (rxn38485_c), EC 2.3.1.179, 2.3.1.180, 2.3.1.41
   H+ + Hexanoyl-ACP + Malonyl-acyl-carrierprotein- ⇌ CO2 + 3-oxooctanoyl-acp + ACP  (cytosol)
   Genes: msm:MSMEG_1204 or tsm:ASU32_07435 or ccn:H924_10500

11. (3R)-3-Hydroxyoctanoyl-[acyl-carrier-protein]:NADP+ oxidoreductase (rxn31256_c), EC 1.1.1.100, 2.3.1.85, 2.3.1.86
   (R)-3-Hydroxyoctanoyl-[acyl-carrier protein] + NADP ⇌ 3-oxooctanoyl-acp + NADPH + H+  (cytosol)
   Genes: tmr:Tmar_0949 or pyg:AWM70_19180 or amd:AMED_4941 or cbaa:SRAA_0705 or mdx:BTO20_05455 or fll:EI427_03530 or are:AL755_08950 or goc:CXX93_13645 or coh:EAV92_18550 or roa:Pd630_LPD04502 or tsm:ASU32_21845 or tsm:ASU32_09410 or pla:Plav_1519 or sma:SAVERM_2370 or dwd:DSCW_59070 or tsm:ASU32_07435 or psab:PSAB_22780 or pms:KNP414_04772 or psty:BFS30_06510 or ccn:H924_10500 or tsm:ASU32_02815 or rer:RER_51740 or tsm:ASU32_09385 or dwd:DSCW_59060 or pmad:BAY61_15975 or tpr:Tpau_0427 or pln:Plano_1518 or bur:Bcep18194_B1189

12. Acetoacetyl-[Acyl-Carrier Protein] Synthase (rxn37965_c), EC 2.3.1.179, 2.3.1.180, 2.3.1.41
   Acetyl-ACP + Malonyl-acyl-carrierprotein- ⇌ CO2 + Acetoacetyl-ACP + ACP  (cytosol)
   Genes: msm:MSMEG_1204 or tsm:ASU32_07435 or ccn:H924_10500

13. (3R)-3-Hydroxybutanoyl-[acyl-carrier protein]:NADP+ oxidoreductase (rxn31254_c), EC 1.1.1.100, 2.3.1.85, 2.3.1.86
   (R)-3-Hydroxybutanoyl-[acyl-carrier protein] + NADP ⇌ Acetoacetyl-ACP + NADPH  (cytosol)
   Genes: tmr:Tmar_0949 or pyg:AWM70_19180 or amd:AMED_4941 or cbaa:SRAA_0705 or mdx:BTO20_05455 or fll:EI427_03530 or are:AL755_08950 or goc:CXX93_13645 or coh:EAV92_18550 or roa:Pd630_LPD04502 or tsm:ASU32_21845 or tsm:ASU32_09410 or pla:Plav_1519 or sma:SAVERM_2370 or dwd:DSCW_59070 or tsm:ASU32_07435 or psab:PSAB_22780 or pms:KNP414_04772 or psty:BFS30_06510 or ccn:H924_10500 or tsm:ASU32_02815 or rer:RER_51740 or tsm:ASU32_09385 or dwd:DSCW_59060 or pmad:BAY61_15975 or tpr:Tpau_0427 or pln:Plano_1518 or bur:Bcep18194_B1189

14. 3-oxo-dodecanoyl-[acyl-carrier protein] synthase (rxn38487_c), EC 2.3.1.179, 2.3.1.180, 2.3.1.41
   Decanoyl-ACP + Malonyl-acyl-carrierprotein- ⇌ CO2 + 3-oxododecanoyl-acp + ACP  (cytosol)
   Genes: msm:MSMEG_1204 or tsm:ASU32_07435 or ccn:H924_10500

15. 3-Oxo-Dodecanoyl-[Acyl-Carrier Protein] Reductase (rxn38489_c), EC 1.1.1.100, 2.3.1.85, 2.3.1.86
   D-3-Hydroxydodecanoyl-[acp] + NADP ⇌ 3-oxododecanoyl-acp + NADPH  (cytosol)
   Genes: tmr:Tmar_0949 or pyg:AWM70_19180 or amd:AMED_4941 or cbaa:SRAA_0705 or mdx:BTO20_05455 or fll:EI427_03530 or are:AL755_08950 or goc:CXX93_13645 or coh:EAV92_18550 or roa:Pd630_LPD04502 or tsm:ASU32_21845 or tsm:ASU32_09410 or pla:Plav_1519 or sma:SAVERM_2370 or dwd:DSCW_59070 or tsm:ASU32_07435 or psab:PSAB_22780 or pms:KNP414_04772 or psty:BFS30_06510 or ccn:H924_10500 or tsm:ASU32_02815 or rer:RER_51740 or tsm:ASU32_09385 or dwd:DSCW_59060 or pmad:BAY61_15975 or tpr:Tpau_0427 or pln:Plano_1518 or bur:Bcep18194_B1189

16. 3-Oxoacyl-[Acyl-Carrier-Protein] Synthase Homolog (rxn30096_c), EC 2.3.1.-, 2.3.1.179, 2.3.1.41
   H+ + hexadecanoyl-acp + Malonyl-acyl-carrierprotein- ⇌ 3-Oxostearoyl-[acp] + CO2 + ACP  (cytosol)
   Genes: msm:MSMEG_1204 or tsm:ASU32_07435 or ccn:H924_10500

17. 3-oxoacyl-[acyl-carrier-protein] synthase III, beta-ketoacyl-ACP synthase III / 3-ketoacyl-acyl carrier protein synthase III (KAS III) (rxn31225_c), EC 2.3.1.179, 2.3.1.180, 2.3.1.38
   Acetyl-CoA + ACP ⇌ CoA + Acetyl-ACP  (cytosol)
   Genes: tsm:ASU32_07435 or ccn:H924_10500

18. Fatty-Acyl-Acp Hydrolase (N-C8:0) (rxn34727_c), EC 3.1.2.-, 3.1.2.14
   H2O + Octanoyl-ACP ⇌ octanoate + H+ + ACP  (cytosol)
   Genes: dat:HRM2_18760 or taz:TREAZ_2032

19. Fatty-Acyl-Acp Hydrolase (N-C10:0) (rxn34719_c), EC 3.1.2.-, 3.1.2.14
   H2O + Decanoyl-ACP ⇌ Decanoate + H+ + ACP  (cytosol)
   Genes: dat:HRM2_18760 or taz:TREAZ_2032

20. 3.1.2.21-RXN (rxn37968_c), EC 3.1.2.14
   H2O + Dodecanoyl-ACP ⇌ ddca + H+ + ACP  (cytosol)
   Genes: dat:HRM2_18760 or taz:TREAZ_2032

21. [Acyl-Carrier-Protein] Acetyltransferase (rxn05458_c)
   CoA + H+ + hexadecanoyl-acp ⇌ Palmitoyl-CoA + ACP  (cytosol)

22. Oleoyl-[acyl-carrier-protein] hydrolase (rxn06033_c), EC 2.3.1.85, 3.1.2.14
   H2O + hexadecanoyl-acp ⇌ Palmitate + ACP  (cytosol)

23. Acyl-Coenzyme A Ligase (rxn37337_c), EC 6.2.1.3
   Palmitate + ATP + CoA → PPi + AMP + H+ + Palmitoyl-CoA  (cytosol)
   Genes: tsm:ASU32_22420 or mva:Mvan_0943 or tpr:Tpau_2858 or tsm:ASU32_10050 or sve:SVEN_6773 or tsm:ASU32_04050 or bmet:BMMGA3_02465 or tsm:ASU32_10030 or mgi:Mflv_0027 or tsm:ASU32_17435 or vam:C4F17_10095 or tsm:ASU32_14735 or euz:DVS28_a4760 or mpa:MAP_3601 or atm:ANT_28660 or pset:THL1_3625 or bli:BL01325 or tsm:ASU32_07405 or scx:AS200_41880 or salf:SMD44_04790 or cgl:NCgl0279 or tsm:ASU32_23560 or msub:BK009_08125

24. ACCOACr (rxn38011_c), EC 6.4.1.2
   ATP + Acetyl-CoA + H2CO3 → Malonyl-CoA + ADP + Phosphate + H+  (cytosol)
   Genes: tsm:ASU32_04850 or dku:Desku_1654 or achr:C2U31_04705 or tsm:ASU32_17905

25. C-acyltransferase(decarboxylating, oxoacyl- and enoyl-reducing) (rxn31275_c), EC 1.3.1.9, 2.3.1.86
   Myristoyl-ACP + NAD ⇌ (2E)-Tetradecenoyl-[acp] + NADH + 2 H+  (cytosol)
   Genes: caba:SBC2_30110 or tsm:ASU32_07435 or ccn:H924_10500

26. C-acyltransferase(decarboxylating, oxoacyl- and enoyl-reducing and (rxn30116_c), EC 1.3.1.10, 2.3.1.85
   NADP + Myristoyl-ACP ⇌ NADPH + 2 H+ + (2E)-Tetradecenoyl-[acp]  (cytosol)
   Genes: caba:SBC2_30110

27. Fatty-Acid Synthase (rxn31326_c), EC 2.3.1.85, 2.3.1.86, 4.2.1.59
   HMA ⇌ H2O + (2E)-Tetradecenoyl-[acp]  (cytosol)
   Genes: tsm:ASU32_07435 or ccn:H924_10500

28. Fatty-Acid Synthase (rxn31323_c), EC 2.3.1.85, 2.3.1.86, 4.2.1.58
   (R)-3-Hydroxyoctanoyl-[acyl-carrier protein] ⇌ H2O + (2E)-Octenoyl-[acp]  (cytosol)
   Genes: tsm:ASU32_07435 or ccn:H924_10500

29. Enoyl-[Acyl-Carrier-Protein] Reductase (Nadph) (N-C8:0) (rxn34718_c), EC 1.3.1.10, 1.3.1.39, 2.3.1.85
   (2E)-Octenoyl-[acp] + NADPH + H+ ⇌ Octanoyl-ACP + NADP  (cytosol)
   Genes: caba:SBC2_30110

30. Trans Oct-2-Enoyl-[Acp] Reductase (rxn25746_c), EC 1.3.1.9, 2.3.1.86
   NAD + Octanoyl-ACP ⇌ NADH + H+ + (2E)-Octenoyl-[acp]  (cytosol)
   Genes: caba:SBC2_30110 or tsm:ASU32_07435 or ccn:H924_10500

31. Fatty-Acid Synthase (rxn31322_c), EC 2.3.1.85, 2.3.1.86, 4.2.1.58
   D-3-Hydroxyhexanoyl-[acp] ⇌ H2O + (2E)-Hexenoyl-[acp]  (cytosol)
   Genes: tsm:ASU32_07435 or ccn:H924_10500

32. Enoyl-[Acyl-Carrier-Protein] Reductase (Nadph) (N-C6:0) (rxn34717_c), EC 1.3.1.10, 1.3.1.39, 2.3.1.85
   (2E)-Hexenoyl-[acp] + NADPH + H+ ⇌ Hexanoyl-ACP + NADP  (cytosol)
   Genes: caba:SBC2_30110

33. Trans Hex-2-Enoyl-[Acp]-Reductase (rxn25745_c), EC 1.3.1.9, 2.3.1.86
   NAD + Hexanoyl-ACP ⇌ NADH + H+ + (2E)-Hexenoyl-[acp]  (cytosol)
   Genes: caba:SBC2_30110 or tsm:ASU32_07435 or ccn:H924_10500

34. Fatty-Acid Synthase (rxn31327_c), EC 2.3.1.85, 2.3.1.86, 4.2.1.61
   2 H+ + R-3-hydroxypalmitoyl-acyl-carrierprotein- ⇌ H2O + (2E)-Hexadecenoyl-[acp]  (cytosol)
   Genes: tsm:ASU32_07435 or ccn:H924_10500

35. Hexadecanoyl-[Acyl-Carrier Protein:Malonyl-Coa (rxn31887_c), EC 1.3.1.10, 2.3.1.85
   (2E)-Hexadecenoyl-[acp] + NADPH + H+ ⇌ hexadecanoyl-acp + NADP  (cytosol)
   Genes: caba:SBC2_30110

36. 2enoyl-acp reductase (c16:0) (rxn31277_c), EC 1.3.1.9, 2.3.1.86
   NAD + hexadecanoyl-acp ⇌ NADH + H+ + (2E)-Hexadecenoyl-[acp]  (cytosol)
   Genes: caba:SBC2_30110 or tsm:ASU32_07435 or ccn:H924_10500

37. Fatty-Acid Synthase (rxn31324_c), EC 2.3.1.85, 2.3.1.86, 4.2.1.58
   (R)-3-Hydroxydecanoyl-[acyl-carrier protein] ⇌ H2O + H+ + (2E)-Decenoyl-[acp]  (cytosol)
   Genes: tsm:ASU32_07435 or ccn:H924_10500

38. 2enoyl-acp reductase (c10:0) (rxn31272_c), EC 1.3.1.9, 2.3.1.86
   Decanoyl-ACP + NAD ⇌ (2E)-Decenoyl-[acp] + NADH + 2 H+  (cytosol)
   Genes: caba:SBC2_30110 or tsm:ASU32_07435 or ccn:H924_10500

39. Enoyl-[Acyl-Carrier-Protein] Reductase (Nadph) (N-C10:0) (rxn34709_c), EC 1.3.1.10, 2.3.1.85
   NADPH + 2 H+ + (2E)-Decenoyl-[acp] ⇌ NADP + Decanoyl-ACP  (cytosol)
   Genes: caba:SBC2_30110

40. Crotonoyl-[Acyl-Carrier-Protein] Hydratase (rxn31321_c), EC 4.2.1.58
   (R)-3-Hydroxybutanoyl-[acyl-carrier protein] ⇌ H2O + But-2-enoyl-[acyl-carrier protein]  (cytosol)
   Genes: tsm:ASU32_07435 or ccn:H924_10500

41. 2enoyl-acp reductase (c4:0) (rxn31253_c), EC 1.3.1.9, 2.3.1.86
   Butyryl-ACP + NAD ⇌ But-2-enoyl-[acyl-carrier protein] + NADH + 2 H+  (cytosol)
   Genes: caba:SBC2_30110 or tsm:ASU32_07435 or ccn:H924_10500

42. Enoyl-[Acyl-Carrier-Protein] Reductase (Nadph) (N-C4:0) (rxn34716_c), EC 1.3.1.10
   NADPH + 2 H+ + But-2-enoyl-[acyl-carrier protein] ⇌ NADP + Butyryl-ACP  (cytosol)
   Genes: caba:SBC2_30110

43. Fatty-Acid Synthase (rxn31325_c), EC 2.3.1.85, 2.3.1.86, 4.2.1.58
   D-3-Hydroxydodecanoyl-[acp] ⇌ H2O + (2E)-Dodecenoyl-[acp]  (cytosol)
   Genes: tsm:ASU32_07435 or ccn:H924_10500

44. Trans Dodec-2-Enoyl-[Acp] Reductase (rxn25749_c), EC 1.3.1.9, 2.3.1.86
   Dodecanoyl-ACP + NAD ⇌ (2E)-Dodecenoyl-[acp] + NADH + 2 H+  (cytosol)
   Genes: caba:SBC2_30110 or tsm:ASU32_07435 or ccn:H924_10500

45. Enoyl-[Acyl-Carrier-Protein] Reductase (Nadph) (N-C12:0) (rxn34710_c), EC 1.3.1.10, 1.3.1.39, 2.3.1.85
   NADPH + 2 H+ + (2E)-Dodecenoyl-[acp] ⇌ NADP + Dodecanoyl-ACP  (cytosol)
   Genes: caba:SBC2_30110